# Vitamin B6 metabolism - Pseudomonas donghuensis
KEGG pathway pdw00750
Organism: Pseudomonas donghuensis (Prokaryotes > Bacteria > other Gammaproteobacteria > Pseudomonas)
Genes are placed on KEGG's reference pathway by orthology. The organism may not use every step.
Class: Metabolism > Metabolism of cofactors and vitamins

Pyridoxal phosphate biosynthesis, erythrose-4P => pyridoxal-P (module M00124, complete in this genome):
Step 1: D-Erythrose 4-phosphate <=> 4-Phospho-D-erythronate. D-Erythrose 4-phosphate + NAD+ + H2O <=> 4-Phospho-D-erythronate + NADH + H+ (R01825, EC 1.2.1.72). Catalysed by D-erythrose 4-phosphate dehydrogenase: epd (BV82_2703).
Step 2: 4-Phospho-D-erythronate <=> 2-Oxo-3-hydroxy-4-phosphobutanoate. 4-Phospho-D-erythronate + NAD+ <=> 2-Oxo-3-hydroxy-4-phosphobutanoate + NADH + H+ (R04210, EC 1.1.1.290). Catalysed by erythronate-4-phosphate dehydrogenase: pdxB (BV82_3932).
Step 3: 2-Oxo-3-hydroxy-4-phosphobutanoate <=> O-Phospho-4-hydroxy-L-threonine. O-Phospho-4-hydroxy-L-threonine + 2-Oxoglutarate <=> 2-Oxo-3-hydroxy-4-phosphobutanoate + L-Glutamate (R05085, EC 2.6.1.52). Catalysed by phosphoserine aminotransferase: serC (BV82_4179).
Step 4: O-Phospho-4-hydroxy-L-threonine => 2-Amino-3-oxo-4-phosphonooxybutyrate. O-Phospho-4-hydroxy-L-threonine + NAD+ <=> 2-Amino-3-oxo-4-phosphonooxybutyrate + NADH + H+ (R05681, EC 1.1.1.262). Catalysed by 4-hydroxythreonine-4-phosphate dehydrogenase: pdxA (BV82_1910).
Step 5: 2-Amino-3-oxo-4-phosphonooxybutyrate => 3-Amino-2-oxopropyl phosphate. 2-Amino-3-oxo-4-phosphonooxybutyrate <=> 3-Amino-2-oxopropyl phosphate + CO2 (R07406, EC 1.1.1.262). Catalysed by 4-hydroxythreonine-4-phosphate dehydrogenase: pdxA.
Step 6: 3-Amino-2-oxopropyl phosphate => Pyridoxine phosphate. 3-Amino-2-oxopropyl phosphate + 1-Deoxy-D-xylulose 5-phosphate <=> Pyridoxine phosphate + Orthophosphate + 2 H2O (R05838, EC 2.6.99.2). Catalysed by pyridoxine 5-phosphate synthase: pdxJ (BV82_4473).
Step 7: Pyridoxine phosphate => Pyridoxal phosphate. Pyridoxine phosphate + Oxygen <=> Hydrogen peroxide + Pyridoxal phosphate (R00278, EC 1.4.3.5). Catalysed by pyridoxamine 5'-phosphate oxidase: pdxH (BV82_3237), pdxH (BV82_4378).

Further reactions:
  O-Phospho-4-hydroxy-L-threonine => 4-Hydroxy-L-threonine. O-Phospho-4-hydroxy-L-threonine + H2O <=> 4-Hydroxy-L-threonine + Orthophosphate (R05086, EC 4.2.3.1). Catalysed by threonine synthase: BV82_0465.
  Pyridoxal => Pyridoxal phosphate. ATP + Pyridoxal <=> ADP + Pyridoxal phosphate (R00174, EC 2.7.1.35). Catalysed by pyridoxine kinase: pdxY (BV82_2249).
  Pyridoxine <=> Pyridoxal. Pyridoxine + Oxygen <=> Pyridoxal + Hydrogen peroxide (R01711, EC 1.4.3.5). Catalysed by pyridoxamine 5'-phosphate oxidase: pdxH.
  Pyridoxine => Pyridoxine phosphate. ATP + Pyridoxine <=> ADP + Pyridoxine phosphate (R01909, EC 2.7.1.35). Catalysed by pyridoxine kinase: pdxY.
  Pyridoxamine phosphate => Pyridoxal phosphate. Pyridoxamine phosphate + H2O + Oxygen <=> Pyridoxal phosphate + Ammonia + Hydrogen peroxide (R00277, EC 1.4.3.5). Catalysed by pyridoxamine 5'-phosphate oxidase: pdxH.
  Pyridoxamine <=> Pyridoxal. Pyridoxamine + H2O + Oxygen <=> Pyridoxal + Ammonia + Hydrogen peroxide (R01710, EC 1.4.3.5). Catalysed by pyridoxamine 5'-phosphate oxidase: pdxH.
  Pyridoxamine => Pyridoxamine phosphate. ATP + Pyridoxamine <=> ADP + Pyridoxamine phosphate (R02493, EC 2.7.1.35). Catalysed by pyridoxine kinase: pdxY.

Modules complete in this genome:
  Pyridoxal phosphate biosynthesis, erythrose-4P => pyridoxal-P (M00124)
